L-homocysteine biosynthesis in Paenirhodobacter ferrireducens

Class: Amino-acid biosynthesis. Proteins placed by automatic annotation (unreviewed entries).

Sub-pathway: L-homocysteine from S-adenosyl-L-homocysteine
Step 1 of 1: adenosylhomocysteinase (EC 3.13.2.1). Genes: ahcY (EOW65_11650, A0A443LDR6)
  S-adenosyl-L-homocysteine + H2O = L-homocysteine + adenosine [RHEA:21708]
